# Protein biosynthesis > ribosome biogenesis > small ribosomal subunit (SSU) > SSU processome > pre-40S ribosomal subunit nuclear assembly > UtpB module > assembly factor (TOZ)

Organism: Calamus simplicifolius
Source: MapMan bin assignment (PLAZA 5.0)

Genes assigned to this bin (1):
- CALSI_Maker00050542

Identifier: 17.1.3.2.1.3.4
Parent bin: Protein biosynthesis > ribosome biogenesis > small ribosomal subunit (SSU) > SSU processome > pre-40S ribosomal subunit nuclear assembly > UtpB module
